MapMan bin: Protein homeostasis > ubiquitin-proteasome system > ubiquitin-fold protein deconjugation > RUB deconjugation > deneddylase activities > hydrolase (UCH1/2)
Species: Carica papaya
Database: MapMan bin assignment (PLAZA 5.0)
Identifier: 19.2.3.3.2.1
Parent bin: Protein homeostasis > ubiquitin-proteasome system > ubiquitin-fold protein deconjugation > RUB deconjugation > deneddylase activities

Genes assigned to this bin (1):
- Cpa.g.sc108.25
